Trehalose biosynthesis in Amycolatopsis camponoti

Class: Glycan biosynthesis. Proteins placed by automatic annotation (unreviewed entries).

Other members. Genes: AA23TX_02037 (A0A6I8LNC8)
